Chromatin organisation > DNA methylation > RNA-directed DNA methylation (RdDM) pathway > non-canonical RdDM pathway
Dioscorea dumetorum, MapMan bin assignment (PLAZA 5.0)

Identifier: 12.5.1.15
Parent bin: Chromatin organisation > DNA methylation > RNA-directed DNA methylation (RdDM) pathway
Child terms with annotated genes: Chromatin organisation > DNA methylation > RNA-directed DNA methylation (RdDM) pathway > non-canonical RdDM pathway > protein factor (NERD) (1)

Chromatin organisation > DNA methylation > RNA-directed DNA methylation (RdDM) pathway > non-canonical RdDM pathway > protein factor (NERD) (1):
- DDU637G0070
